Biotin metabolism - Leptolyngbya boryana
KEGG pathway lbo00780
Organism: Leptolyngbya boryana (Prokaryotes > Bacteria > Cyanobacteriota > Leptolyngbya)
Projected from a reference pathway through KEGG orthologs, so not all of it need apply to this organism.
Class: Metabolism > Metabolism of cofactors and vitamins

[Biotin biosynthesis, pimeloyl-ACP/CoA => biotin (module M00123, complete in this genome)]
1. Pimeloyl-[acyl-carrier protein] => 8-Amino-7-oxononanoate. Pimeloyl-[acyl-carrier protein] + L-Alanine <=> 8-Amino-7-oxononanoate + Acyl-carrier protein + CO2 (R10124, EC 2.3.1.47). Catalysed by 8-amino-7-oxononanoate synthase: LBWT_16990.
2. New starting compound: Pimeloyl-CoA => 8-Amino-7-oxononanoate. Pimeloyl-CoA + L-Alanine <=> 8-Amino-7-oxononanoate + CoA + CO2 (R03210, EC 2.3.1.47). Catalysed by 8-amino-7-oxononanoate synthase: LBWT_16990.
3. 8-Amino-7-oxononanoate => 7,8-Diaminononanoate. S-Adenosyl-L-methionine + 8-Amino-7-oxononanoate <=> S-Adenosyl-4-methylthio-2-oxobutanoate + 7,8-Diaminononanoate (R03231, EC 2.6.1.62). Catalysed by adenosylmethionine---8-amino-7-oxononanoate aminotransferase: LBWT_15800.
4. 7,8-Diaminononanoate => Dethiobiotin. ATP + 7,8-Diaminononanoate + CO2 <=> ADP + Orthophosphate + Dethiobiotin (R03182, EC 6.3.3.3). Catalysed by dethiobiotin synthetase: LBWT_41660.
5. Dethiobiotin => Biotin. Dethiobiotin + Sulfur donor + 2 S-Adenosyl-L-methionine + 2 e- + 2 H+ <=> Biotin + 2 L-Methionine + 2 5'-Deoxyadenosine (R01078, EC 2.8.1.6). Catalysed by biotin synthase: LBWT_15720.

[Pimeloyl-ACP biosynthesis, BioC-BioH pathway, malonyl-ACP => pimeloyl-ACP (module M00572, partly present)]
1. Malonyl-[acyl-carrier protein] => Malonyl-[acp] methyl ester. Reaction R09543. No gene is listed for this step.
2. Malonyl-[acp] methyl ester => 3-Ketoglutaryl-[acp] methyl ester. Malonyl-[acp] methyl ester + Malonyl-[acyl-carrier protein] <=> 3-Ketoglutaryl-[acp] methyl ester + CO2 + Acyl-carrier protein (R10115, EC 2.3.1.179). Catalysed by 3-oxoacyl-[acyl-carrier-protein] synthase II: LBWT_23910, LBWT_44950.
3. 3-Ketoglutaryl-[acp] methyl ester => 3-Hydroxyglutaryl-[acp] methyl ester. 3-Ketoglutaryl-[acp] methyl ester + NADPH + H+ <=> 3-Hydroxyglutaryl-[acp] methyl ester + NADP+ (R10116, EC 1.1.1.100). Catalysed by 3-oxoacyl-[acyl-carrier protein] reductase: LBWT_310.
4. 3-Hydroxyglutaryl-[acp] methyl ester => Enoylglutaryl-[acp] methyl ester. 3-Hydroxyglutaryl-[acp] methyl ester <=> Enoylglutaryl-[acp] methyl ester + H2O (R10117, EC 4.2.1.59). Catalysed by 3-hydroxyacyl-[acyl-carrier-protein] dehydratase: LBWT_11740.
5. Enoylglutaryl-[acp] methyl ester => Glutaryl-[acp] methyl ester. Enoylglutaryl-[acp] methyl ester + NADPH + H+ <=> Glutaryl-[acp] methyl ester + NADP+ (R10118, EC 1.3.1.10). Catalysed by enoyl-[acyl-carrier protein] reductase I: LBWT_8490.
6. Glutaryl-[acp] methyl ester => 3-Ketopimeloyl-[acp] methyl ester. Glutaryl-[acp] methyl ester + Malonyl-[acyl-carrier protein] <=> 3-Ketopimeloyl-[acp] methyl ester + CO2 + Acyl-carrier protein (R10119, EC 2.3.1.179). Catalysed by 3-oxoacyl-[acyl-carrier-protein] synthase II: LBWT_23910, LBWT_44950.
7. 3-Ketopimeloyl-[acp] methyl ester => 3-Hydroxypimeloyl-[acp] methyl ester. 3-Ketopimeloyl-[acp] methyl ester + NADPH + H+ <=> 3-Hydroxypimeloyl-[acp] methyl ester + NADP+ (R10120, EC 1.1.1.100). Catalysed by 3-oxoacyl-[acyl-carrier protein] reductase: LBWT_310.
8. 3-Hydroxypimeloyl-[acp] methyl ester => Enoylpimeloyl-[acp] methyl ester. 3-Hydroxypimeloyl-[acp] methyl ester <=> Enoylpimeloyl-[acp] methyl ester + H2O (R10121, EC 4.2.1.59). Catalysed by 3-hydroxyacyl-[acyl-carrier-protein] dehydratase: LBWT_11740.
9. Enoylpimeloyl-[acp] methyl ester => Pimeloyl-[acyl-carrier protein] methyl ester. Enoylpimeloyl-[acp] methyl ester + NADPH + H+ <=> Pimeloyl-[acyl-carrier protein] methyl ester + NADP+ (R10122, EC 1.3.1.10). Catalysed by enoyl-[acyl-carrier protein] reductase I: LBWT_8490.
10. Pimeloyl-[acyl-carrier protein] methyl ester => Pimeloyl-[acyl-carrier protein]. Reaction R09725. No gene is listed for this step.

[Further reactions]
8-Amino-7-(carboxyamino)nonanoate => Dethiobiotin. 8-Amino-7-(carboxyamino)nonanoate + ATP <=> Dethiobiotin + ADP + Orthophosphate (R12934, EC 6.3.3.3). Catalysed by dethiobiotin synthetase: LBWT_41660.
Biotin => Biotinyl-5'-AMP. ATP + Biotin <=> Diphosphate + Biotinyl-5'-AMP (R01074, EC 6.3.4.15). Catalysed by BirA family transcriptional regulator, biotin operon repressor / biotin---[acetyl-CoA-carboxylase] ligase: LBWT_13780.
Biotinyl-5'-AMP => Holo-[carboxylase]. Biotinyl-5'-AMP + Apo-[carboxylase] <=> AMP + Holo-[carboxylase] (R05145, EC 6.3.4.15). Catalysed by BirA family transcriptional regulator, biotin operon repressor / biotin---[acetyl-CoA-carboxylase] ligase: LBWT_13780.

[Modules complete in this genome]
Biotin biosynthesis, pimeloyl-ACP/CoA => biotin (M00123)
